sulfite oxidation IV

Organism: Zea mays Ms71
Source: MaizeGDB_E2P2_Ms71 E2P2 pathway table (computationally predicted pathway/genome database)

Identifier: PWY-5326
Pathway class: Sulfite Oxidation
Evidence in the reference record: computational

Summary (from the reference record of this pathway):
General background: Sulfite is generated endogenously by the metabolism of sulfur-containing amino acids such as methionine and cysteine. In addition, sulfite is formed from sulfur dioxide, an environmental pollutant, and is provided exogenously, either as a constituent of certain fruits, or as a preservative in dried fruits, vegetables and wine [PMID 8586770] [PMID 16407262]. Sulfite in excess will cause damage to the organism, by breaking disulfide bridges (sulfitolysis), forming metabolic inhibitors such as hydroxysulfonates and interfere with the availability of essential cations required for nutrition. About the pathway: Sulfite oxidation is different in plants and animals. In vertebrates the role of sulfite oxidation lays in the detoxification of sulfite derived from the decomposition of sulfur-containing amino acids. Plants assimilate sulfur by reducing sulfate via sulfite to sulfide to form cysteine. One major point is the different location of sulfite oxidase (SO). The enzyme is found in vertebrates in the mitochondria whereas the plant SO has been localized to the peroxisome [PMID 15653809]. Sulfite oxidation constitutes a converse pathway to sulfate assimilation which has been found in chloroplasts. Therefore, peroxisomal sulfite detoxification solves the problem of having two counteracting pathways in the same cell compartment [PMID 16307306]. In contrast to its animal counterpart SO lacks the heme domain, hence being the only known Mo enzyme that possesses no other redox-active centers [PMID 11598126]. It has been demonstrated that the reaction catalyzed by sulfite oxidase involves the conversion of molecular oxygen into hydrogen peroxide [PMID 16407262]. While sulfite produced during the process of sulfate assimilation is fast converted into sulfide, SO has been discussed to serve as 'safety valve' to detoxify increased levels of sulfite [PMID 16307306] which would be harmful to plants. Under such conditions (high sulfite concentration) the catalase in the peroxisomes is inhibited and excess hydrogen peroxide adds sulfite oxidizing capacities in a non-enzymatically way, hence both enzymatic and non-enzymatic steps are involved in the sulfite oxidation in plants [PMID 16407262].

Reactions in order:
1. sulfite + dioxygen + H2O => hydrogen peroxide + sulfate (EC 1.8.3.1; SULFITE-OXIDASE-RXN)
   enzyme: sulfite oxidase, encoded by Zm00035ab037840

Genes (1): Zm00035ab037840
